EMBL GEMs Leadbetterella byssophila DSM 17132: Tyrosine, Tryptophan, and Phenylalanine Metabolism
Organism: Leadbetterella byssophila DSM 17132
19 reactions and 20 genes.
The model file names no subsystems; reactions are grouped by the subsystem or pathway that their identifiers have in BiGG, VMH, KEGG or MetaCyc, so a group may be only a fragment of its pathway.

1. 3-deoxy-D-arabino-heptulosonate 7-phosphate synthetase, EC 2.5.1.54
   D-Erythrose 4-phosphate + H2O + Phosphoenolpyruvate => 2-Dehydro-3-deoxy-D-arabino-heptonate 7-phosphate + Phosphate  (cytosol)
   Genes: WP_013407577.1

2. 3-dehydroquinate synthase, EC 4.2.3.4
   2-Dehydro-3-deoxy-D-arabino-heptonate 7-phosphate => 3-Dehydroquinate + Phosphate  (cytosol)
   Genes: WP_013407233.1 or WP_013408363.1 or WP_013408678.1

3. 3-dehydroquinate dehydratase, irreversible, EC 4.2.1.10
   3-Dehydroquinate => 3-Dehydroshikimate + H2O  (cytosol)
   Genes: WP_013408276.1

4. Shikimate dehydrogenase, EC 1.1.1.282
   3-Dehydroshikimate + H+ + NADPH <=> NADP+ + Shikimate  (cytosol)
   Genes: WP_013409840.1

5. Shikimate kinase, EC 2.7.1.71
   ATP + Shikimate => ADP + H+ + Shikimate 5-phosphate  (cytosol)
   Genes: WP_013408363.1

6. 3-phosphoshikimate 1-carboxyvinyltransferase, EC 2.5.1.19
   Phosphoenolpyruvate + Shikimate 5-phosphate <=> 5-O-(1-Carboxyvinyl)-3-phosphoshikimate + Phosphate  (cytosol)
   Genes: WP_013408318.1

7. Chorismate synthase, EC 4.2.3.5
   5-O-(1-Carboxyvinyl)-3-phosphoshikimate => Chorismate + Phosphate  (cytosol)
   Genes: WP_013409718.1

8. Anthranilate synthase, EC 4.1.3.27
   Chorismate + L-Glutamine => Anthranilate + L-Glutamate + H+ + Pyruvate  (cytosol)
   Genes: WP_013408913.1 or WP_013409196.1 or (WP_013408913.1 and WP_013408914.1)

9. Anthranilate phosphoribosyltransferase, EC 2.4.2.18
   Anthranilate + 5-Phospho-alpha-D-ribose 1-diphosphate => Diphosphate + N-(5-Phospho-D-ribosyl)anthranilate  (cytosol)
   Genes: WP_013408913.1 or WP_013409196.1

10. Phosphoribosylanthranilate isomerase (irreversible), EC 5.3.1.24
   N-(5-Phospho-D-ribosyl)anthranilate => 1-(2-Carboxyphenylamino)-1-deoxy-D-ribulose 5-phosphate  (cytosol)
   Genes: WP_013409102.1

11. Indole-3-glycerol-phosphate synthase, EC 4.1.1.48
   1-(2-Carboxyphenylamino)-1-deoxy-D-ribulose 5-phosphate + H+ => C'-(3-Indolyl)-glycerol 3-phosphate + CO2 + H2O  (cytosol)
   Genes: WP_013409102.1 or WP_013409103.1

12. Tryptophan synthase (indoleglycerol phosphate), EC 4.2.1.20
   C'-(3-Indolyl)-glycerol 3-phosphate + L-Serine => Glyceraldehyde 3-phosphate + H2O + L-Tryptophan  (cytosol)
   Genes: WP_013408715.1 or (WP_013408715.1 and WP_013409101.1)

13. Tryptophanase (L-tryptophan), EC 4.1.99.1
   H2O + L-Tryptophan <=> Indole + Ammonium + Pyruvate  (cytosol)
   Genes: WP_013408403.1

14. Tryptophan synthase (indole), EC 4.2.1.20
   Indole + L-Serine => H2O + L-Tryptophan  (cytosol)
   Genes: WP_013409101.1

15. Tryptophan synthase (indoleglycerol phosphate), EC 4.2.1.20
   C'-(3-Indolyl)-glycerol 3-phosphate => Glyceraldehyde 3-phosphate + Indole  (cytosol)
   Genes: WP_013408715.1

16. Phenylalanine transaminase, EC 2.6.1.9
   2-Oxoglutarate + L-Phenylalanine <=> L-Glutamate + Phenylpyruvate  (cytosol)
   Genes: WP_013407857.1 or WP_013409336.1 or WP_013409436.1

17. Tyrosine transaminase, EC 2.6.1.1, 2.6.1.5, 2.6.1.57
   2-Oxoglutarate + L-Tyrosine <=> 3-(4-Hydroxyphenyl)pyruvate + L-Glutamate  (cytosol)
   Genes: WP_013407857.1 or WP_013409336.1 or WP_013409436.1

18. Chorismate mutase, EC 5.4.99.5
   Chorismate => Prephenate  (cytosol)
   Genes: WP_013406911.1

19. Prephenate dehydratase, EC 4.2.1.91
   H+ + Prephenate => CO2 + H2O + Phenylpyruvate  (cytosol)
   Genes: WP_013406911.1